A KEGG organism pathway
Organism: Aminobacter niigataensis (Prokaryotes > Bacteria > Alphaproteobacteria > Aminobacter)
Genes are placed on KEGG's reference pathway by orthology. The organism may not use every step.

## Reactions
* Bromoxynil => 3,5-Dibromo-4-hydroxybenzamide. Bromoxynil + H2O <=> 3,5-Dibromo-4-hydroxybenzamide (R07780, EC 4.2.1.84). Catalysed by nitrile hydratase subunit alpha: nthA (AMD1_2776); nitrile hydratase subunit beta: nthB (AMD1_2777).
* 2-Fluorobenzoate => 2-Fluorocyclohexadiene-cis,cis-1,2-diol-1-carboxylate. 2-Fluorobenzoate + NADH + H+ + Oxygen <=> 2-Fluorocyclohexadiene-cis,cis-1,2-diol-1-carboxylate + NAD+ (R08100, EC 1.14.12.10). Catalysed by benzoate/toluate 1,2-dioxygenase subunit alpha: benA (AMD1_0691); benzoate/toluate 1,2-dioxygenase subunit beta: cbdB (AMD1_0690); benzoate/toluate 1,2-dioxygenase reductase component: xylZ (AMD1_0689).
* 2-Fluorobenzoate => 6-Fluorocyclohexadiene-cis,cis-1,2-diol-1-carboxylate. 2-Fluorobenzoate + NADH + H+ + Oxygen <=> 6-Fluorocyclohexadiene-cis,cis-1,2-diol-1-carboxylate + NAD+ (R08101, EC 1.14.12.10). Catalysed by benzoate/toluate 1,2-dioxygenase subunit alpha: benA; benzoate/toluate 1,2-dioxygenase subunit beta: cbdB; benzoate/toluate 1,2-dioxygenase reductase component: xylZ.
* 3-Fluorocatechol => 2-Fluoro-cis,cis-muconate. 3-Fluorocatechol + Oxygen <=> 2-Fluoro-cis,cis-muconate (R08114, EC 1.13.11.1). Catalysed by catechol 1,2-dioxygenase: catA (AMD1_0692).
* 4-Fluorocatechol => 3-Fluoro-cis,cis-muconate. 4-Fluorocatechol + Oxygen <=> 3-Fluoro-cis,cis-muconate (R08115, EC 1.13.11.1). Catalysed by catechol 1,2-dioxygenase: catA.
* 3-Fluoro-cis,cis-muconate <=> 4-Fluoromuconolactone (R08116, EC 5.5.1.1). Catalysed by muconate cycloisomerase: catB (AMD1_0694), catB (AMD1_2549), catB (AMD1_PA0004).
* 3-Fluorobenzoate => 3-Fluorocyclohexadiene-cis,cis-1,2-diol-1-carboxylate. 3-Fluorobenzoate + NADH + Oxygen + H+ <=> 3-Fluorocyclohexadiene-cis,cis-1,2-diol-1-carboxylate + NAD+ (R08108, EC 1.14.12.10). Catalysed by benzoate/toluate 1,2-dioxygenase subunit alpha: benA; benzoate/toluate 1,2-dioxygenase subunit beta: cbdB; benzoate/toluate 1,2-dioxygenase reductase component: xylZ.
* 3-Fluorocyclohexadiene-cis,cis-1,2-diol-1-carboxylate => 3-Fluorocatechol. 3-Fluorocyclohexadiene-cis,cis-1,2-diol-1-carboxylate + NAD+ <=> 3-Fluorocatechol + NADH + CO2 + H+ (R08111, EC 1.3.1.25). Catalysed by dihydroxycyclohexadiene carboxylate dehydrogenase: benD (AMD1_0688).
* 3-Fluorobenzoate => 5-Fluorocyclohexadiene-cis,cis-1,2-diol-1-carboxylate. 3-Fluorobenzoate + NADH + H+ + Oxygen <=> 5-Fluorocyclohexadiene-cis,cis-1,2-diol-1-carboxylate + NAD+ (R08109, EC 1.14.12.10). Catalysed by benzoate/toluate 1,2-dioxygenase subunit alpha: benA; benzoate/toluate 1,2-dioxygenase subunit beta: cbdB; benzoate/toluate 1,2-dioxygenase reductase component: xylZ.
* 5-Fluorocyclohexadiene-cis,cis-1,2-diol-1-carboxylate => 4-Fluorocatechol. 5-Fluorocyclohexadiene-cis,cis-1,2-diol-1-carboxylate + NAD+ <=> 4-Fluorocatechol + NADH + CO2 + H+ (R08112, EC 1.3.1.25). Catalysed by dihydroxycyclohexadiene carboxylate dehydrogenase: benD.
* 4-Fluorobenzoate => 4-Fluorocyclohexadiene-cis,cis-1,2-diol-1-carboxylate. 4-Fluorobenzoate + NADH + H+ + Oxygen <=> 4-Fluorocyclohexadiene-cis,cis-1,2-diol-1-carboxylate + NAD+ (R08110, EC 1.14.12.10). Catalysed by benzoate/toluate 1,2-dioxygenase subunit alpha: benA; benzoate/toluate 1,2-dioxygenase subunit beta: cbdB; benzoate/toluate 1,2-dioxygenase reductase component: xylZ.
* 4-Fluorocyclohexadiene-cis,cis-1,2-diol-1-carboxylate => 4-Fluorocatechol. 4-Fluorocyclohexadiene-cis,cis-1,2-diol-1-carboxylate + NAD+ <=> 4-Fluorocatechol + NADH + CO2 + H+ (R08113, EC 1.3.1.25). Catalysed by dihydroxycyclohexadiene carboxylate dehydrogenase: benD.

The pathway described above: Fluorobenzoate degradation - Aminobacter niigataensis
KEGG pathway anj00364
Class: Metabolism > Xenobiotics biodegradation and metabolism
